Vibrio diabolicus FDAARGOS_96
=============================

Carbohydrate-active enzymes of this genome, by CAZy family (locus or protein name [GenBank protein]).
Taxonomy ID: 50719
Lineage: cellular organisms; Bacteria; Pseudomonadati; Pseudomonadota; Gammaproteobacteria; Vibrionales; Vibrionaceae; Vibrio; Vibrio harveyi group; subgroup; Vibrio diabolicus
Glycoside Hydrolases (GH) in 43 proteins; GlycosylTransferases (GT) in 35 proteins; Carbohydrate Esterases (CE) in 3 proteins; Auxiliary Activitys (AA) in 2 proteins; Carbohydrate-Binding Modules (CBM) in 18 proteins

GH1 (1): AL552_02365 [AVF92696.1]
GH2 (2): AL552_01540 [AVF93725.1]; AL552_20655 [AVF95961.1]
GH3 (1): AL552_11040 [AVF94309.1]
GH4 (2): AL552_05795 [AVF93305.1]; AL552_21970 [AVF96175.1]
GH9 (1): AL552_21075 [AVF96034.1]
GH13 (7): AL552_03940 [AVF93742.1]; AL552_03820 [AVF92963.1]; AL552_24320 [AVF96552.1]; AL552_07630 [AVF93626.1]; AL552_03715 [AVF92942.1]; AL552_11850 (TreC) [AVF94451.1]; AL552_01105 [AVF92466.1]
GH18 (1): AL552_05545 [AVF93264.1]
GH18+CBM5 (1): AL552_02950 [AVF92798.1]
GH19+CBM5 (1): AL552_11445 [AVF94375.1]
GH20 (2): AL552_12180 [AVF94494.1]; AL552_21085 [AVF96036.1]
GH23 (5): AL552_11095 [AVF94320.1]; AL552_11625 [AVF94407.1]; AL552_21845 [AVF96171.1]; AL552_01980 [AVF92623.1]; AL552_11070 [AVF94315.1]
GH23+CBM50+CBM50+CBM50 (1): AL552_20070 [AVF95857.1]
GH32 (1): AL552_04995 [AVF93177.1]
GH36 (1): AL552_14090 [AVF94836.1]
GH63 (1): AL552_02785 [AVF92769.1]
GH73 (1): AL552_12320 [AVF94521.1]
GH77 (1): AL552_03805 [AVF92960.1]
GH94 (1): AL552_21090 [AVF96037.1]
GH102 (1): AL552_20470 [AVF95926.1]
GH103 (1): AL552_12765 [AVF94599.1]
GHnc (5): AL552_21330 [AVF96083.1]; AL552_15985 [AVF95184.1]; AL552_12895 [AVF94624.1]; AL552_18875 [AVF95645.1]; AL552_11900 [AVF94461.1]
GT1 (1): AL552_10160 [AVF94146.1]
GT2 (9): AL552_12840 [AVF94613.1]; AL552_09540 [AVF94034.1]; AL552_04890 [AVF93156.1]; AL552_09320 [AVF96718.1]; AL552_09365 [AVF94001.1]; AL552_09520 [AVF94030.1]; AL552_16435 [AVF95254.1]; AL552_09515 [AVF94029.1]; AL552_03510 [AVF92906.1]
GT4 (9): AL552_01395 [AVF92518.1]; AL552_09590 [AVF94043.1]; AL552_16395 [AVF95250.1]; AL552_09315 [AVF93992.1]; AL552_01380 [AVF92515.1]; AL552_16400 [AVF95251.1]; AL552_16430 [AVF96768.1]; AL552_16405 [AVF96766.1]; AL552_09575 [AVF94040.1]
GT5 (1): AL552_13510 [AVF94731.1]
GT9 (2): AL552_09395 (WaaF) [AVF94007.1]; AL552_09325 [AVF93993.1]
GT19 (1): AL552_20115 [AVF96837.1]
GT25 (1): AL552_09400 [AVF94008.1]
GT28 (1): AL552_10595 (MurG) [AVF94226.1]
GT30 (1): AL552_09390 [AVF94006.1]
GT35 (1): AL552_03800 [AVF92959.1]
GT51 (3): AL552_03815 [AVF92962.1]; AL552_21140 (MrcB) [AVF96047.1]; AL552_22600 [AVF96281.1]
GT119 (3): AL552_10590 [AVF94225.1]; AL552_03135 [AVF92834.1]; AL552_11905 [AVF94462.1]
GT121 (1): AL552_16415 [AVF96767.1]
GTnc (1): AL552_16420 [AVF95252.1]
CE4+CBM12+CBM12 (1): AL552_21990 [AVF96179.1]
CE9 (1): AL552_12535 [AVF94560.1]
CE11 (1): AL552_10620 (LpxC) [AVF94231.1]
AA10+CBM5 (1): AL552_02835 [AVF92778.1]
AA10+CBM73 (1): AL552_03900 [AVF92979.1]
CBM5 (1): AL552_15625 [AVF96756.1]
CBM5+CBM73+GH18 (1): AL552_20310 [AVF95898.1]
CBM5+GH18+CBM5 (1): AL552_06860 [AVF93486.1]
CBM34+GH13 (1): AL552_19030 [AVF95672.1]
CBM41+CBM48+GH13 (1): AL552_03725 [AVF92944.1]
CBM48+GH13 (1): AL552_03810 [AVF92961.1]
CBM50 (2): AL552_21465 [AVF96099.1]; AL552_24715 [AVF96627.1]
CBM50+CBM50+CBM50 (1): AL552_22930 [AVF96344.1]
CBM69 (1): AL552_03710 [AVF92941.1]